L-histidine biosynthesis in Didymodactylos carnosus

Class: Amino-acid biosynthesis. Proteins placed by automatic annotation (unreviewed entries).

Sub-pathway: L-histidine from 5-phospho-alpha-D-ribose 1-diphosphate
Step 3 of 9: phosphoribosyl-AMP cyclohydrolase (EC 3.5.4.19); phosphoribosyl-ATP diphosphatase (EC 3.6.1.31). Genes: GPM918_LOCUS8566 (A0A813ZKB8)
  1-(5-phospho-beta-D-ribosyl)-5'-AMP + H2O = 1-(5-phospho-beta-D-ribosyl)-5-[(5-phospho-beta-D-ribosylamino)methylideneamino]imidazole-4-carboxamide [RHEA:20049]
  1-(5-phospho-beta-D-ribosyl)-ATP + H2O = 1-(5-phospho-beta-D-ribosyl)-5'-AMP + diphosphate + H(+) [RHEA:22828]
